Oxidative phosphorylation in Cercopithifilaria johnstoni

Class: Energy metabolism. Proteins placed by automatic annotation (unreviewed entries).

Other members. Genes: CJOHNSTONI_LOCUS8275 (A0A8J2M2P4), CJOHNSTONI_LOCUS3082 (A0A8J2ML27)
